L-leucine degradation in Falcunculus frontatus

Class: Amino-acid degradation. Proteins placed by automatic annotation (unreviewed entries).

Sub-pathway: (S)-3-hydroxy-3-methylglutaryl-CoA from 3-isovaleryl-CoA
Step 1 of 3: isovaleryl-CoA dehydrogenase (EC 1.3.8.4); short-chain acyl-CoA dehydrogenase (EC 1.3.8.1). Genes: Ivd (FALFRO_R03472, A0A7K6LMM0)
  3-methylbutanoyl-CoA + oxidized [electron-transfer flavoprotein] + H(+) = 3-methylbut-2-enoyl-CoA + reduced [electron-transfer flavoprotein] [RHEA:12276]
  hexanoyl-CoA + oxidized [electron-transfer flavoprotein] + H(+) = (2E)-hexenoyl-CoA + reduced [electron-transfer flavoprotein] [RHEA:43464]
  butanoyl-CoA + oxidized [electron-transfer flavoprotein] + H(+) = (2E)-butenoyl-CoA + reduced [electron-transfer flavoprotein] [RHEA:24004]
  pentanoyl-CoA + oxidized [electron-transfer flavoprotein] + H(+) = (2E)-pentenoyl-CoA + reduced [electron-transfer flavoprotein] [RHEA:43456]
Step 2 of 3: methylcrotonoyl-CoA carboxylase (EC 6.4.1.4). Genes: Mccc2_0 (FALFRO_R13401, A0A7K6L0C9), FALFRO_R14950 (A0A7K6L2Y6)
  3-methylbut-2-enoyl-CoA + hydrogencarbonate + ATP = 3-methyl-(2E)-glutaconyl-CoA + ADP + phosphate + H(+) [RHEA:13589]
